Biotin metabolism - Sphingobacterium faecium
KEGG pathway sfae00780
Organism: Sphingobacterium faecium (Prokaryotes > Bacteria > Bacteroidota > Sphingobacterium)
The steps and any description are KEGG's general ones. This genome's genes are matched to them by orthology.
Class: Metabolism > Metabolism of cofactors and vitamins

[Biotin biosynthesis, pimeloyl-ACP/CoA => biotin (module M00123, complete in this genome)]
Step 1: Pimeloyl-[acyl-carrier protein] => 8-Amino-7-oxononanoate. Pimeloyl-[acyl-carrier protein] + L-Alanine <=> 8-Amino-7-oxononanoate + Acyl-carrier protein + CO2 (R10124, EC 2.3.1.47). Catalysed by 8-amino-7-oxononanoate synthase: MUK51_18330.
Step 2: New starting compound: Pimeloyl-CoA => 8-Amino-7-oxononanoate. Pimeloyl-CoA + L-Alanine <=> 8-Amino-7-oxononanoate + CoA + CO2 (R03210, EC 2.3.1.47). Catalysed by 8-amino-7-oxononanoate synthase: MUK51_18330.
Step 3: 8-Amino-7-oxononanoate => 7,8-Diaminononanoate. S-Adenosyl-L-methionine + 8-Amino-7-oxononanoate <=> S-Adenosyl-4-methylthio-2-oxobutanoate + 7,8-Diaminononanoate (R03231, EC 2.6.1.62). Catalysed by adenosylmethionine---8-amino-7-oxononanoate aminotransferase: bioA (MUK51_18315).
Step 4: 7,8-Diaminononanoate => Dethiobiotin. ATP + 7,8-Diaminononanoate + CO2 <=> ADP + Orthophosphate + Dethiobiotin (R03182, EC 6.3.3.3). Catalysed by dethiobiotin synthetase: bioD (MUK51_18325).
Step 5: Dethiobiotin => Biotin. Dethiobiotin + Sulfur donor + 2 S-Adenosyl-L-methionine + 2 e- + 2 H+ <=> Biotin + 2 L-Methionine + 2 5'-Deoxyadenosine (R01078, EC 2.8.1.6). Catalysed by biotin synthase: bioB (MUK51_18320).

[Further reactions]
Malonyl-[acp] methyl ester => 3-Ketoglutaryl-[acp] methyl ester. Malonyl-[acp] methyl ester + Malonyl-[acyl-carrier protein] <=> 3-Ketoglutaryl-[acp] methyl ester + CO2 + Acyl-carrier protein (R10115, EC 2.3.1.179, 2.3.1.41). Catalysed by 3-oxoacyl-[acyl-carrier-protein] synthase I: MUK51_05770; 3-oxoacyl-[acyl-carrier-protein] synthase II: fabF (MUK51_02865), fabF (MUK51_16670).
3-Ketoglutaryl-[acp] methyl ester => 3-Hydroxyglutaryl-[acp] methyl ester. 3-Ketoglutaryl-[acp] methyl ester + NADPH + H+ <=> 3-Hydroxyglutaryl-[acp] methyl ester + NADP+ (R10116, EC 1.1.1.100). Catalysed by 3-oxoacyl-[acyl-carrier protein] reductase: MUK51_03580, fabG (MUK51_10135).
Glutaryl-[acp] methyl ester => 3-Ketopimeloyl-[acp] methyl ester. Glutaryl-[acp] methyl ester + Malonyl-[acyl-carrier protein] <=> 3-Ketopimeloyl-[acp] methyl ester + CO2 + Acyl-carrier protein (R10119, EC 2.3.1.179, 2.3.1.41). Catalysed by 3-oxoacyl-[acyl-carrier-protein] synthase I: MUK51_05770; 3-oxoacyl-[acyl-carrier-protein] synthase II: fabF.
3-Ketopimeloyl-[acp] methyl ester => 3-Hydroxypimeloyl-[acp] methyl ester. 3-Ketopimeloyl-[acp] methyl ester + NADPH + H+ <=> 3-Hydroxypimeloyl-[acp] methyl ester + NADP+ (R10120, EC 1.1.1.100). Catalysed by 3-oxoacyl-[acyl-carrier protein] reductase: MUK51_03580, fabG.
8-Amino-7-(carboxyamino)nonanoate => Dethiobiotin. 8-Amino-7-(carboxyamino)nonanoate + ATP <=> Dethiobiotin + ADP + Orthophosphate (R12934, EC 6.3.3.3). Catalysed by dethiobiotin synthetase: bioD.

[Other genes on the map]
MUK51_00875: pyridoxal phosphate-dependent aminotransferase family protein [K00654; EC 2.3.1.50]

[Modules complete in this genome]
Biotin biosynthesis, pimeloyl-ACP/CoA => biotin (M00123)
